Organism: Gossypium hirsutum
Source: MapMan bin assignment (PLAZA 5.0)

Genes assigned to this bin (2):
- Gohir.A08G190100
- Gohir.D08G208600

MapMan bin: Protein translocation > mitochondrion > inner mitochondrion membrane TIM translocation system > component Tim44
Identifier: 23.2.3.3
Parent bin: Protein translocation > mitochondrion > inner mitochondrion membrane TIM translocation system
